2529380.3 (emmamglass/ProbioticsAndWomensHealth): Geraniol degradation
Organism: Kosakonia quasisacchari
4 reactions and 4 genes.
The model file names no subsystems; reactions are grouped by the subsystem or pathway that their identifiers have in BiGG, VMH, KEGG or MetaCyc, so a group may be only a fragment of its pathway.
Gene identifiers with a prefix, such as ksa:C813_14315, appear to be sequence matches in KEGG and can belong to other species.

1. 3-hydroxy-5-methylhex-4-enoyl-CoA hydro-lyase, EC 4.2.1.-, 4.2.1.17
   (2E)-5-Methylhexa-2,4-dienoyl-CoA + H2O <-> 3-Hydroxy-5-methylhex-4-enoyl-CoA  (cytosol)
   Genes: ksa:C813_14315 or enr:H650_07570

2. 3-hydroxy-5-methylhex-4-enoyl-CoA:NAD+ oxidoreductase, EC 1.1.1.35
   3-Hydroxy-5-methylhex-4-enoyl-CoA + NAD <-> 5-Methyl-3-oxo-4-hexenoyl-CoA + NADH + H+  (cytosol)
   Genes: ksa:C813_14315 or enr:H650_07570

3. 3-methylcrotonyl-CoA:acetyl-CoA C-acyltransferase, EC 2.3.1.-, 2.3.1.16
   CoA + 5-Methyl-3-oxo-4-hexenoyl-CoA <-> Acetyl-CoA + Dimethylacryloyl-CoA  (cytosol)
   Genes: enr:H650_16360 or enr:H650_07575

4. 7-methyl-3-oxo-6-octenoyl-CoA:acetyl-CoA C-acyltransferase, EC 2.3.1.-, 2.3.1.16
   7-Methyl-3-oxo-6-octenoyl-CoA + CoA <-> 5-Methylhex-4-enoyl-CoA + Acetyl-CoA  (cytosol)
   Genes: enr:H650_16360 or enr:H650_07575

Genes: ksa:C813_14315, enr:H650_07570, enr:H650_16360, enr:H650_07575